RNA processing > organelle machinery > post-transcriptional gene expression regulation > plastidial transcript stability factor (HCF152)
Physcomitrium patens, MapMan bin assignment (PLAZA 5.0)

Identifier: 16.11.5.4
Parent bin: RNA processing > organelle machinery > post-transcriptional gene expression regulation

Genes assigned to this bin (1):
- LOC112289486 (pentatricopeptide repeat-containing protein At3g09650, chloroplastic)
